Pantothenate biosynthesis III

Organism: Glycine max
Source: Plant Reactome R-GMA-1119568; GO: pantothenate biosynthetic process (GO:0015940)

Inferred computationally, by protein orthology, from the curated rice pathway; names of forms and residue numbers follow that pathway's proteins.

Parent pathway: Cofactor biosyntheses

Steps:

Step 1. pantoyl lactone+beta-alanine->pantothenate
Equation: pantoyl lactone + b-Ala → PanK
Location: cytosol
Catalyst: LOC100500425, pantoate-beta-alanine ligase activity (EC 6.3.2.1)
Where:
  pantoyl lactone = (R)-pantolactone
  b-Ala = beta-alanine zwitterion
  PanK = (R)-pantothenate
Leads on, in another pathway, to: Pantothenate kinase (in Pantothenate and coenzyme A biosynthesis III)

Participating genes (1): LOC100500425